MapMan bin: Solute transport > primary active transport > V-type ATPase complex > peripheral V1 subcomplex > subunit G
Species: Lotus japonicus
Database: MapMan bin assignment (PLAZA 5.0)
Identifier: 24.1.1.2.7
Parent bin: Solute transport > primary active transport > V-type ATPase complex > peripheral V1 subcomplex

Genes assigned to this bin (3):
- Lj5g0013216
- Lj1g0006715
- Lj1g0010346
